A KEGG organism pathway
Organism: Microbulbifer bruguierae (Prokaryotes > Bacteria > other Gammaproteobacteria > Microbulbifer)
Projected from a reference pathway through KEGG orthologs, so not all of it need apply to this organism.

[Reaction sequence 1 (genes listed for only part of it)]
Step 1: UDP-N-acetyl-alpha-D-glucosamine => UDP-3-O-(3-hydroxytetradecanoyl)-N-acetylglucosamine. (3R)-3-Hydroxytetradecanoyl-[acyl-carrier protein] + UDP-N-acetyl-alpha-D-glucosamine <=> Acyl-carrier protein + UDP-3-O-(3-hydroxytetradecanoyl)-N-acetylglucosamine (R04567, EC 2.3.1.129). Catalysed by UDP-N-acetylglucosamine acyltransferase: lpxA (PVT68_17760).
Step 2: UDP-3-O-(3-hydroxytetradecanoyl)-N-acetylglucosamine => UDP-3-O-(3-hydroxytetradecanoyl)-D-glucosamine. UDP-3-O-(3-hydroxytetradecanoyl)-N-acetylglucosamine + H2O <=> UDP-3-O-(3-hydroxytetradecanoyl)-D-glucosamine + Acetate (R04587, EC 3.5.1.108). Catalysed by UDP-3-O-[3-hydroxymyristoyl] N-acetylglucosamine deacetylase: lpxC (PVT68_06455).
Step 3: UDP-3-O-(3-hydroxytetradecanoyl)-D-glucosamine => UDP-2,3-bis(3-hydroxytetradecanoyl)glucosamine. UDP-3-O-(3-hydroxytetradecanoyl)-D-glucosamine + (3R)-3-Hydroxytetradecanoyl-[acyl-carrier protein] <=> UDP-2,3-bis(3-hydroxytetradecanoyl)glucosamine + Acyl-carrier protein (R04550, EC 2.3.1.191). Catalysed by UDP-3-O-[3-hydroxymyristoyl] glucosamine N-acyltransferase: lpxD (PVT68_17750).
Step 4: UDP-2,3-bis(3-hydroxytetradecanoyl)glucosamine => Lipid X. UDP-2,3-bis(3-hydroxytetradecanoyl)glucosamine + H2O <=> UMP + Lipid X (R04549, EC 3.6.1.54). Catalysed by UDP-2,3-diacylglucosamine hydrolase: PVT68_03255.
Step 5: UDP-2,3-bis(3-hydroxytetradecanoyl)glucosamine + Lipid X => Lipid A disaccharide. UDP-2,3-bis(3-hydroxytetradecanoyl)glucosamine + Lipid X <=> UDP + Lipid A disaccharide (R04606, EC 2.4.1.182). Catalysed by lipid-A-disaccharide synthase: lpxB (PVT68_17765).
Step 6: Lipid A disaccharide => 2,3,2'3'-Tetrakis(3-hydroxytetradecanoyl)-D-glucosaminyl-1,6-beta-D-glucosamine 1,4'-bisphosphate. ATP + Lipid A disaccharide <=> ADP + 2,3,2'3'-Tetrakis(3-hydroxytetradecanoyl)-D-glucosaminyl-1,6-beta-D-glucosamine 1,4'-bisphosphate (R04657, EC 2.7.1.130). Catalysed by tetraacyldisaccharide 4'-kinase: lpxK (PVT68_02480).
Step 7: 2,3,2'3'-Tetrakis(3-hydroxytetradecanoyl)-D-glucosaminyl-1,6-beta-D-glucosamine 1,4'-bisphosphate => 3-Deoxy-D-manno-octulosonyl-lipid IV(A). 2,3,2'3'-Tetrakis(3-hydroxytetradecanoyl)-D-glucosaminyl-1,6-beta-D-glucosamine 1,4'-bisphosphate + CMP-3-deoxy-D-manno-octulosonate <=> 3-Deoxy-D-manno-octulosonyl-lipid IV(A) + CMP (R04658, EC 2.4.99.12). Catalysed by 3-deoxy-D-manno-octulosonic-acid transferase: waaA (PVT68_14595).
Step 8: 3-Deoxy-D-manno-octulosonyl-lipid IV(A) => KDO2-lipid IVA. 3-Deoxy-D-manno-octulosonyl-lipid IV(A) + CMP-3-deoxy-D-manno-octulosonate <=> KDO2-lipid IVA + CMP (R05074, EC 2.4.99.13). Catalysed by 3-deoxy-D-manno-octulosonic-acid transferase: waaA.
Step 9: KDO2-lipid IVA => Lauroyl-KDO2-lipid IV(A). Dodecanoyl-[acyl-carrier protein] + KDO2-lipid IVA <=> Lauroyl-KDO2-lipid IV(A) + Acyl-carrier protein (R05146, EC 2.3.1.241). Catalysed by Kdo2-lipid IVA lauroyltransferase/acyltransferase: lpxL (PVT68_06970), PVT68_11285.
Step 10: Lauroyl-KDO2-lipid IV(A) => KDO2-lipid A. Reaction R05075. No gene is listed for this step.

[Further reactions]
  1-Dephospho-KDO2-lipid A => 1-PEtN-KDO2-lipid A. Phosphatidylethanolamine + 1-Dephospho-KDO2-lipid A <=> Diacylglycerol + 1-PEtN-KDO2-lipid A (R12202, EC 2.7.8.43). Catalysed by lipid A ethanolaminephosphotransferase: PVT68_01050.
  4'-Dephosphorylated 1-PEtN-KDO-lipid A => H. pylori KDO-lipid A. 4'-Dephosphorylated 1-PEtN-KDO-lipid A + H2O <=> H. pylori KDO-lipid A + (R)-3-(Tetradecanoyloxy)hexadecanoic acid (R12204, EC 3.1.1.-). Catalysed by lipid A 3-O-deacylase: PVT68_13595.
  3-Deoxy-D-manno-octulosonyl-lipid IV(A) => 4-O-Phospho-alpha-Kdo-(2->6)-lipid IVA. 3-Deoxy-D-manno-octulosonyl-lipid IV(A) + ATP <=> 4-O-Phospho-alpha-Kdo-(2->6)-lipid IVA + ADP (R09767, EC 2.7.1.166). Catalysed by 3-deoxy-D-manno-octulosonic acid kinase: PVT68_14620.
  KDO2-lipid A => KDO2-lipid A 1-(2-aminoethyl diphosphate). Phosphatidylethanolamine + KDO2-lipid A <=> Diacylglycerol + KDO2-lipid A 1-(2-aminoethyl diphosphate) (R11555, EC 2.7.8.43). Catalysed by lipid A ethanolaminephosphotransferase: PVT68_01050.
  KDO2-lipid A 1-(2-aminoethyl diphosphate) => KDO2-lipid A 1,4'-bis(2-aminoethyl diphosphate). Phosphatidylethanolamine + KDO2-lipid A 1-(2-aminoethyl diphosphate) <=> Diacylglycerol + KDO2-lipid A 1,4'-bis(2-aminoethyl diphosphate) (R11557, EC 2.7.8.43). Catalysed by lipid A ethanolaminephosphotransferase: PVT68_01050.
  KDO2-lipid A => 3'-O-Deacylated KDO2-lipid A. KDO2-lipid A + H2O <=> 3'-O-Deacylated KDO2-lipid A + (R)-3-(Tetradecanoyloxy)tetradecanoic acid (R12196, EC 3.1.1.-). Catalysed by lipid A 3-O-deacylase: PVT68_13595.
  D-Arabinose 5-phosphate => 3-Deoxy-D-manno-octulosonate 8-phosphate. 3-Deoxy-D-manno-octulosonate 8-phosphate + Orthophosphate <=> Phosphoenolpyruvate + D-Arabinose 5-phosphate + H2O (R03254, EC 2.5.1.55). Catalysed by 2-dehydro-3-deoxyphosphooctonate aldolase (KDO 8-P synthase): kdsA (PVT68_04840).
  3-Deoxy-D-manno-octulosonate 8-phosphate => 3-Deoxy-D-manno-octulosonate. 3-Deoxy-D-manno-octulosonate 8-phosphate + H2O <=> 3-Deoxy-D-manno-octulosonate + Orthophosphate (R03350, EC 3.1.3.45). Catalysed by 3-deoxy-D-manno-octulosonate 8-phosphate phosphatase (KDO 8-P phosphatase): PVT68_06665.
  3-Deoxy-D-manno-octulosonate => CMP-3-deoxy-D-manno-octulosonate. CTP + 3-Deoxy-D-manno-octulosonate <=> Diphosphate + CMP-3-deoxy-D-manno-octulosonate (R03351, EC 2.7.7.38). Catalysed by 3-deoxy-manno-octulosonate cytidylyltransferase (CMP-KDO synthetase): kdsB (PVT68_02475).
  Sedoheptulose 7-phosphate <=> D-glycero-beta-D-manno-Heptose 7-phosphate (R05645, EC 5.3.1.28). Catalysed by D-sedoheptulose 7-phosphate isomerase: PVT68_06555.
  D-glycero-beta-D-manno-Heptose 1,7-bisphosphate => D-glycero-beta-D-manno-Heptose 1-phosphate. D-glycero-beta-D-manno-Heptose 1,7-bisphosphate + H2O <=> D-glycero-beta-D-manno-Heptose 1-phosphate + Orthophosphate (R05647, EC 3.1.3.82). Catalysed by D-glycero-D-manno-heptose 1,7-bisphosphate phosphatase: gmhB (PVT68_11300).
  Sedoheptulose 7-phosphate <=> D-glycero-alpha-D-manno-Heptose 7-phosphate (R09769, EC 5.3.1.28). Catalysed by D-sedoheptulose 7-phosphate isomerase: PVT68_06555.
  D-glycero-alpha-D-manno-Heptose 1,7-bisphosphate => D-glycero-alpha-D-manno-Heptose 1-phosphate. D-glycero-alpha-D-manno-Heptose 1,7-bisphosphate + H2O <=> D-glycero-alpha-D-manno-Heptose 1-phosphate + Orthophosphate (R09771, EC 3.1.3.83). Catalysed by D-glycero-D-manno-heptose 1,7-bisphosphate phosphatase: gmhB.
  Octadecanoyl-[acyl-carrier protein] + H. pylori KDO2-lipid IVA <=> Stearoyl-KDO2-lipid IVA + Acyl-carrier protein (R12193, EC 2.3.1.-). Catalysed by Kdo2-lipid IVA lauroyltransferase/acyltransferase: lpxL, PVT68_11285.
  D-Arabinose 5-phosphate <=> D-Ribulose 5-phosphate (R01530, EC 5.3.1.13). Catalysed by arabinose-5-phosphate isomerase: PVT68_06660.
  3-Deoxy-D-manno-octulosonyl-lipid IV(A) + CMP-3-deoxy-D-manno-octulosonate <=> Di[3-deoxy-D-manno-octulosonyl]-lipid IV(A) + CMP (R06285, EC 2.4.99.13). Catalysed by 3-deoxy-D-manno-octulosonic-acid transferase: waaA.

Name of this pathway: Lipopolysaccharide biosynthesis - Microbulbifer bruguierae
KEGG pathway mbrg00540
Class: Metabolism > Glycan biosynthesis and metabolism
